Lipid IV(A) biosynthesis in Limnobaculum parvum

Class: Glycolipid biosynthesis. Proteins placed by automatic annotation (unreviewed entries).

Sub-pathway: lipid IV(A) from (3R)-3-hydroxytetradecanoyl-[acyl-carrier-protein] and UDP-N-acetyl-alpha-D-glucosamine
Step 1 of 6: acyl-[acyl-carrier-protein]--UDP-N-acetylglucosamine O-acyltransferase (EC 2.3.1.129). Genes: lpxA (HYN51_13645, A0A2Y9U118)
  a (3R)-hydroxyacyl-[ACP] + UDP-N-acetyl-alpha-D-glucosamine = a UDP-3-O-[(3R)-3-hydroxyacyl]-N-acetyl-alpha-D-glucosamine + holo-[ACP] [RHEA:67812]
Step 2 of 6: UDP-3-O-acyl-N-acetylglucosamine deacetylase (EC 3.5.1.108). Genes: lpxC (HYN51_05610, A0A2Y9TWY4)
  a UDP-3-O-[(3R)-3-hydroxyacyl]-N-acetyl-alpha-D-glucosamine + H2O = a UDP-3-O-[(3R)-3-hydroxyacyl]-alpha-D-glucosamine + acetate [RHEA:67816]
Step 3 of 6: UDP-3-O-(3-hydroxymyristoyl)glucosamine N-acyltransferase (EC 2.3.1.191). Genes: lpxD (HYN51_13635, A0A2Y9U1A4)
  a UDP-3-O-[(3R)-3-hydroxyacyl]-alpha-D-glucosamine + a (3R)-hydroxyacyl-[ACP] = a UDP-2-N,3-O-bis[(3R)-3-hydroxyacyl]-alpha-D-glucosamine + holo-[ACP] + H(+) [RHEA:53836]
  UDP-3-O-[(3R)-3-hydroxytetradecanoyl]-alpha-D-glucosamine + (3R)-hydroxytetradecanoyl-[ACP] = UDP-2-N,3-O-bis[(3R)-3-hydroxytetradecanoyl]-alpha-D-glucosamine + holo-[ACP] + H(+) [RHEA:17817]
Step 4 of 6: UDP-2,3-diacylglucosamine diphosphatase (EC 3.6.1.54). Genes: lpxH (HYN51_03725, A0A2Y9TVI3)
  UDP-2-N,3-O-bis[(3R)-3-hydroxytetradecanoyl]-alpha-D-glucosamine + H2O = 2-N,3-O-bis[(3R)-3-hydroxytetradecanoyl]-alpha-D-glucosaminyl 1-phosphate + UMP + 2 H(+) [RHEA:25213]
Step 5 of 6: lipid-A-disaccharide synthase (EC 2.4.1.182). Genes: lpxB (HYN51_13650, A0A2Y9U0H5)
  a lipid X + a UDP-2-N,3-O-bis[(3R)-3-hydroxyacyl]-alpha-D-glucosamine = a lipid A disaccharide + UDP + H(+) [RHEA:67828]
  2-N,3-O-bis[(3R)-3-hydroxytetradecanoyl]-alpha-D-glucosaminyl 1-phosphate + UDP-2-N,3-O-bis[(3R)-3-hydroxytetradecanoyl]-alpha-D-glucosamine = lipid A disaccharide (E. coli) + UDP + H(+) [RHEA:22668]
Step 6 of 6: tetraacyldisaccharide 4'-kinase (EC 2.7.1.130). Genes: lpxK (HYN51_16085, A0A2Y9U275)
  a lipid A disaccharide + ATP = a lipid IVA + ADP + H(+) [RHEA:67840]
